# Fructose and mannose metabolism - Halioglobus maricola
KEGG pathway halc00051
Organism: Halioglobus maricola (Prokaryotes > Bacteria > other Gammaproteobacteria > Halioglobus)
Genes are placed on KEGG's reference pathway by orthology. The organism may not use every step.
Class: Metabolism > Carbohydrate metabolism

GDP-L-Fuc biosynthesis, GDP-Man => GDP-L-Fuc (module M01016, complete in this genome):
(1) GDP-mannose => GDP-4-dehydro-6-deoxy-D-mannose. GDP-mannose <=> GDP-4-dehydro-6-deoxy-D-mannose + H2O (R00888, EC 4.2.1.47). Catalysed by GDPmannose 4,6-dehydratase: gmd (EY643_02615).
(2) GDP-4-dehydro-6-deoxy-D-mannose => GDP-L-fucose. GDP-L-fucose + NADP+ <=> GDP-4-dehydro-6-deoxy-D-mannose + NADPH + H+ (R05692, EC 1.1.1.271). Catalysed by GDP-L-fucose synthase: EY643_02620.

Further reactions:
- D-Mannose 6-phosphate <=> D-Mannose 1-phosphate (R01818, EC 5.4.2.8). Catalysed by phosphomannomutase: EY643_16425; phosphomannomutase / phosphoglucomutase: EY643_19190.
- D-Fructose 6-phosphate => D-Fructose 1,6-bisphosphate. ATP + D-Fructose 6-phosphate <=> ADP + D-Fructose 1,6-bisphosphate (R00756, EC 2.7.1.11). Catalysed by ATP-dependent phosphofructokinase / diphosphate-dependent phosphofructokinase: EY643_16325.
- D-Fructose 6-phosphate <=> D-Fructose 1,6-bisphosphate. Diphosphate + D-Fructose 6-phosphate <=> Orthophosphate + D-Fructose 1,6-bisphosphate (R00764, EC 2.7.1.90). Catalysed by ATP-dependent phosphofructokinase / diphosphate-dependent phosphofructokinase: EY643_16325.
- D-Fructose 1,6-bisphosphate <=> D-Glyceraldehyde 3-phosphate. D-Fructose 1,6-bisphosphate <=> Glycerone phosphate + D-Glyceraldehyde 3-phosphate (R01068, EC 4.1.2.13). Catalysed by fructose-bisphosphate aldolase, class II: EY643_18995.
- D-Glyceraldehyde 3-phosphate <=> Glycerone phosphate (R01015, EC 5.3.1.1). Catalysed by triosephosphate isomerase (TIM): EY643_03530.
- D-Fructose 1-phosphate <=> Glycerone phosphate + D-Glyceraldehyde (R02568, EC 4.1.2.13). Catalysed by fructose-bisphosphate aldolase, class II: EY643_18995.
- 1,4-beta-D-Mannan => D-Mannose. 1,4-beta-D-Mannan + (n-1) H2O <=> n D-Mannose (R01332, EC 3.2.1.78). Catalysed by mannan endo-1,4-beta-mannosidase: EY643_17610.
- 2-(alpha-D-Mannosyl)-3-phosphoglycerate => 2-O-(alpha-D-Mannosyl)-D-glycerate. 2-(alpha-D-Mannosyl)-3-phosphoglycerate + H2O <=> 2-O-(alpha-D-Mannosyl)-D-glycerate + Orthophosphate (R05790, EC 3.1.3.70). Catalysed by mannosyl-3-phosphoglycerate phosphatase: EY643_14300.
- D-Sorbitol <=> D-Fructose. D-Sorbitol + NAD+ <=> D-Fructose + NADH + H+ (R00875, EC 1.1.1.-). Catalysed by galactitol 2-dehydrogenase / sorbitol dehydrogenase: EY643_16825.
- L-Fuculose 1-phosphate => (S)-Lactaldehyde + Glycerone phosphate. L-Fuculose 1-phosphate <=> Glycerone phosphate + (S)-Lactaldehyde (R02262, EC 4.1.2.17). Catalysed by L-fuculose-phosphate aldolase: EY643_07180.

Modules complete in this genome:
- GDP-L-Fuc biosynthesis, GDP-Man => GDP-L-Fuc (M01016)
